AT1G14390
Organism: Arabidopsis thaliana

Ligands in cell-cell communication lists:
AT1G24140: listed by PlantPhoneDB; from orthologs
AT1G59970: listed by PlantPhoneDB; from orthologs
MMP: listed by PlantPhoneDB; from orthologs